L-isoleucine biosynthesis in Actinokineospora alba

Class: Amino-acid biosynthesis. Proteins placed by automatic annotation (unreviewed entries).

Sub-pathway: 2-oxobutanoate from pyruvate
Step 1 of 3: (R)-citramalate synthase (EC 2.3.3.21). Genes: SAMN05192558_102310 (A0A1H0HXY6)
  pyruvate + acetyl-CoA + H2O = (3R)-citramalate + CoA + H(+) [RHEA:19045]

Sub-pathway: L-isoleucine from 2-oxobutanoate
Step 1 of 4: acetolactate synthase (EC 2.2.1.6). Genes: SAMN05192558_102298 (A0A1H0HWT0), SAMN05192558_102297 (A0A1H0HWT1)
  2 pyruvate + H(+) = (2S)-2-acetolactate + CO2 [RHEA:25249]
Step 2 of 4: ketol-acid reductoisomerase (NADP(+)) (EC 1.1.1.86); ketol-acid reductoisomerase [NAD(P)(+)] (EC 1.1.1.383). Genes: ilvC (SAMN05192558_102299, A0A1H0HX10)
  (2R)-2,3-dihydroxy-3-methylbutanoate + NADP(+) = (2S)-2-acetolactate + NADPH + H(+) [RHEA:22068]
  (2R,3R)-2,3-dihydroxy-3-methylpentanoate + NADP(+) = (S)-2-ethyl-2-hydroxy-3-oxobutanoate + NADPH + H(+) [RHEA:13493]
Step 3 of 4: dihydroxy-acid dehydratase (EC 4.2.1.9). Genes: ilvD (SAMN05192558_102295, A0A1H0HXM3)
  (2R,3R)-2,3-dihydroxy-3-methylpentanoate = (S)-3-methyl-2-oxopentanoate + H2O [RHEA:27694]
  (2R)-2,3-dihydroxy-3-methylbutanoate = 3-methyl-2-oxobutanoate + H2O [RHEA:24809]
Step 4 of 4: branched-chain-amino-acid transaminase (EC 2.6.1.42). Genes: SAMN05192558_103178 (A0A1H0JQW2)
  L-leucine + 2-oxoglutarate = 4-methyl-2-oxopentanoate + L-glutamate [RHEA:18321]
  L-isoleucine + 2-oxoglutarate = (S)-3-methyl-2-oxopentanoate + L-glutamate [RHEA:24801]
  L-valine + 2-oxoglutarate = 3-methyl-2-oxobutanoate + L-glutamate [RHEA:24813]
Step 4 of 4: branched-chain-amino-acid transaminase (EC 2.6.1.42). Genes: ilvE (SAMN05192558_107127, A0A1H0QSH0)
  L-leucine + 2-oxoglutarate = 4-methyl-2-oxopentanoate + L-glutamate [RHEA:18321]
  L-valine + 2-oxoglutarate = 3-methyl-2-oxobutanoate + L-glutamate [RHEA:24813]
  L-isoleucine + 2-oxoglutarate = (S)-3-methyl-2-oxopentanoate + L-glutamate [RHEA:24801]
